Nucleotides and nucleic acids in Bacillus selenitireducens MLS10
Subsystem of EMBL GEMs Bacillus selenitireducens MLS10, a genome-scale metabolic model of Bacillus selenitireducens MLS10. It holds 14 reactions and 10 genes.
The model file names no subsystems; reactions are grouped by the subsystem or pathway that their identifiers have in BiGG, VMH, KEGG or MetaCyc, so a group may be only a fragment of its pathway.

- H2O + 3'-AMP => Adenosine + Phosphate in the cytosol. 3  nucleotidase  3  AMP (EC 3.1.3.6), encoded by WP_013171771.1.
- H2O + 3'-UMP => Phosphate + Uridine in the cytosol. 3  nucleotidase  3  UMP (EC 3.1.3.6), encoded by WP_013171771.1.
- H2O + 3'-cmp => Cytidine + Phosphate in the cytosol. 3  nucleotidase  3  cMP (EC 3.1.3.6), encoded by WP_013171771.1.
- H2O + 3'-GMP => Guanosine + Phosphate in the cytosol. 3  nucleotidase  guanosine 3  phosphate (EC 3.1.3.6), encoded by WP_013171771.1.
- ATP + Deoxycytidine => ADP + DCMP + H+ in the cytosol. Deoxycytidine kinase (EC 2.7.1.145, 2.7.1.213, 2.7.1.74), encoded by WP_013172993.1.
- ATP + Deoxyinosine => ADP + DIMP in the cytosol. Deoxyinosine kinase, encoded by WP_013172992.1.
- GTP + NAD+ => GDP + H+ + NADP+ in the cytosol. NAD kinase  GTP (EC 2.7.1.23), encoded by WP_013172491.1.
- DATP + NAD+ => DADP + H+ + NADP+ in the cytosol. NAD kinase  dATP (EC 2.7.1.23), encoded by WP_013172491.1.
- DGTP + NAD+ => DGDP + H+ + NADP+ in the cytosol. NAD kinase  dGTP (EC 2.7.1.23), encoded by WP_013172491.1.
- DCTP + NAD+ => DCDP + H+ + NADP+ in the cytosol. NAD kinase  dCTP (EC 2.7.1.23), encoded by WP_013172491.1.
- DTTP + NAD+ => DTDP + H+ + NADP+ in the cytosol. NAD kinase  dTTP (EC 2.7.1.23), encoded by WP_013172491.1.
- ATP + N2-Formyl-N1-(5-phospho-D-ribosyl)glycinamide + L-Glutamine + H2O => ADP + 2-(Formamido)-N1-(5-phospho-D-ribosyl)acetamidine + L-Glutamate + 2 H+ + Phosphate in the cytosol. Phosphoribosylformylglycinamidine synthase (EC 6.3.5.3), encoded by WP_013171656.1 and WP_013171657.1 and WP_013171658.1.
- ATP + 2-(Formamido)-N1-(5-phospho-D-ribosyl)acetamidine => ADP + 5-amino-1-(5-phospho-D-ribosyl)imidazole + H+ + Phosphate in the cytosol. Phosphoribosylaminoimidazole synthetase (EC 6.3.3.1), encoded by WP_013171660.1.
- 2 H2O + O2 + Urate => Allantoin + CO2 + Hydrogen peroxide in the cytosol. Uricase (EC 1.7.3.3), encoded by WP_013171547.1 or WP_013171548.1.